Organism: Bacteroides graminisolvens DSM 19988 = JCM 15093. Proteins placed by automatic annotation (unreviewed entries).

Member: beta-ketoacyl-[acyl-carrier-protein] synthase III (EC 2.3.1.180). Genes: fabH (JCM15093_3324, A0A069D6T7)
  malonyl-[ACP] + acetyl-CoA + H(+) = 3-oxobutanoyl-[ACP] + CO2 + CoA [RHEA:12080]
Member: 3-oxoacyl-[acyl-carrier-protein] reductase (EC 1.1.1.100). Genes: JCM15093_2967 (A0A069D487)
  a (3R)-hydroxyacyl-[ACP] + NADP(+) = a 3-oxoacyl-[ACP] + NADPH + H(+) [RHEA:17397]
Member: beta-ketoacyl-[acyl-carrier-protein] synthase I (EC 2.3.1.41); beta-ketoacyl-[acyl-carrier-protein] synthase II (EC 2.3.1.179). Genes: JCM15093_291 (A0A069CYB0)
  a fatty acyl-[ACP] + malonyl-[ACP] + H(+) = a 3-oxoacyl-[ACP] + holo-[ACP] + CO2 [RHEA:22836]
  (9Z)-hexadecenoyl-[ACP] + malonyl-[ACP] + H(+) = 3-oxo-(11Z)-octadecenoyl-[ACP] + holo-[ACP] + CO2 [RHEA:55040]
Other members. Genes: acpP (JCM15093_290, A0A069CYU0)

Pathway: fatty acid biosynthesis (lipid metabolism) in Bacteroides graminisolvens DSM 19988 = JCM 15093.
